Pentose phosphate pathway in Natranaeroarchaeum sulfidigenes AArc-S

Genome GCF_017094485.1 (Euryarchaeota); 1 of 8 orthologous groups present.

- RpiA, Ribose 5-phosphate isomerase A (COG0120; EC 5.3.1.6): AArcS_RS15380 (WP_238478300.1, 228 aa)
  aldehydo-D-ribose 5-phosphate = D-ribulose 5-phosphate
Not found in this genome: Zwf (COG0364), Pgl (COG0363), Gnd (COG0362), Rpe (COG0036), RpiB (COG0698), TktA (COG0021), TalB (COG0176)
